One subsystem of AGORA2 Rickettsiella grylli, a genome-scale metabolic model of Rickettsiella grylli, version 2.01: 5 reactions and 5 genes.

reaction | equation | compartment | EC | gene rule | PMID
Glutamine-Fructose-6-Phosphate Transaminase | D-Fructose 6-phosphate + L-glutamine → D-Glucosamine 6-phosphate + L-glutamate | cytosol | 2.6.1.16 | RICGR_RS06035 | -
UDP-N-Acetylglucosamine Diphosphorylase | N-Acetyl-D-glucosamine 1-phosphate + H+ + UTP → Diphosphate + UDP-N-acetyl-alpha-D-glucosamine(2-) | cytosol | 2.7.7.23 | RICGR_RS07060 and RICGR_RS07060 | -
UDP-N-Acetylglucosamine 4-Epimerase | UDP-N-acetyl-alpha-D-glucosamine(2-) ⇌ UDP-N-acetyl-D-galactosamine(2-) | cytosol | 5.1.3.7 | RICGR_RS05845 | -
UDP-N-acetylglucosamine acyltransferase | (R)-3-Hydroxytetradecanoyl-[acyl-carrier protein] + UDP-N-acetyl-alpha-D-glucosamine(2-) ⇌ acyl carrier protein + UDP-3-O-(3-hydroxytetradecanoyl)-N-acetylglucosamine | cytosol | 2.3.1.129 | RICGR_RS02935 | -
UDP-N-acetylglucosamine 1-carboxyvinyltransferase (EC 2.5.1.7) | Phosphoenolpyruvate + UDP-N-acetyl-alpha-D-glucosamine(2-) ⇌ phosphate + UDP-N-acetyl-3-O-(1-carboxyvinyl)-D-glucosamine | cytosol | 2.5.1.7 | RICGR_RS00130 | -

Subsystem: Aminosugar metabolism